A KEGG organism pathway
Organism: Brugia malayi (filaria) (Eukaryotes > Animals > other Ecdysozoa > Nematodes)
Genes are placed on KEGG's reference pathway by orthology. The organism may not use every step.
Only part of this genome's gene assignments is listed here.

[Reactions]
* Malonyl-[acp] methyl ester => 3-Ketoglutaryl-[acp] methyl ester. Malonyl-[acp] methyl ester + Malonyl-[acyl-carrier protein] <=> 3-Ketoglutaryl-[acp] methyl ester + CO2 + Acyl-carrier protein (R10115, EC 2.3.1.179). Catalysed by 3-oxoacyl-[acyl-carrier-protein] synthase II: Bm13845 (BM_BM13845).
* Glutaryl-[acp] methyl ester => 3-Ketopimeloyl-[acp] methyl ester. Glutaryl-[acp] methyl ester + Malonyl-[acyl-carrier protein] <=> 3-Ketopimeloyl-[acp] methyl ester + CO2 + Acyl-carrier protein (R10119, EC 2.3.1.179). Catalysed by 3-oxoacyl-[acyl-carrier-protein] synthase II: Bm13845.

This pathway is Biotin metabolism - Brugia malayi (filaria).
KEGG pathway bmy00780
Class: Metabolism > Metabolism of cofactors and vitamins
